Energy Metabolism in Tangfeifania diversioriginum DSM 27063
Subsystem of EMBL GEMs Tangfeifania diversioriginum DSM 27063, a genome-scale metabolic model of Tangfeifania diversioriginum DSM 27063. It holds 10 reactions and 13 genes.
The model file names no subsystems; reactions are grouped by the subsystem or pathway that their identifiers have in BiGG, VMH, KEGG or MetaCyc, so a group may be only a fragment of its pathway.

- 2 Fe3+ [extracellular space] + Ubiquinol [cytosol] => 2 Fe2+ [extracellular space] + 2 H+ [extracellular space] + Ubiquinone [cytosol]. Quinon:iron(III) oxidoreductase, no gene assigned.
- 2 Flavodoxin reduced + H+ + NADH + 2 NADP+ <=> 2 Flavodoxin semi oxidized + NAD+ + 2 NADPH in the cytosol. Flavodoxin : nadp reductase, no gene assigned.
- 3 H+ [cytosol] + NADH [cytosol] + Ubiquinone [cytosol] => NAD+ [cytosol] + 2 H+ [extracellular space] + Ubiquinol [cytosol]. NADH dehydrogenase, encoded by WP_073168669.1 or WP_073168671.1 or WP_073172190.1.
- 4 H+ [cytosol] + 0.5 O2 [cytosol] + 2 Ferrocytochrome C [cytosol] => H2O [cytosol] + 2 H+ [periplasm] + 2 Ferricytochrome c [cytosol]. Cytochrome-c oxidase (2 protons translocated) periplasm (EC 1.9.3.1), encoded by WP_073166185.1 and WP_073166187.1 and WP_073166188.1 and WP_073166190.1.
- Ferrocytochrome c C42H53FeN8O6S2 + Ferricytochrome c <=> Ferricytochrome b + Ferrocytochrome C in the cytosol. Cytochrome b Cytochrome c electron transfer, no gene assigned.
- Menaquinol 8 [cytosol] + 2 Ferricytochrome b [cytosol] => Menaquinone 8 [cytosol] + 2 H+ [periplasm] + 2 Ferrocytochrome c C42H53FeN8O6S2 [cytosol]. Cytochrome b Menaquinone oxidoreductase, encoded by WP_073170219.1.
- 3 H+ + NADH + Ferredoxin (reduced form 4:2) => 2 H2 + NAD+ + Ferredoxin (oxidized form 4:2) in the cytosol. Ferredoxin NADH linked hydrogenase, encoded by WP_073172190.1 and WP_073172193.1 and WP_073172196.1.
- 2 H2 + NADP+ + Ferredoxin (oxidized form 4:2) <=> 3 H+ + NADPH + Ferredoxin (reduced form 4:2) in the cytosol. Ferredoxin NADPH linked hydrogenase, encoded by WP_073172190.1 and WP_073172193.1 and WP_073172196.1.
- NADH + 2 Rubredoxin oxidized => H+ + NAD+ + 2 Rubredoxin reduced in the cytosol. Rubredoxin oxidoreductase, encoded by WP_073166178.1 and WP_073172122.1.
- 4 H+ + O2 + 4 Rubredoxin reduced => 2 H2O + 4 Rubredoxin oxidized in the cytosol. Rubredoxin oxygen reductase, encoded by WP_073172122.1 and WP_073172335.1.

Genes: WP_073166185.1, WP_073166187.1, WP_073166188.1, WP_073166190.1, WP_073170219.1, WP_073172190.1, WP_073172193.1, WP_073172196.1, WP_073168669.1, WP_073168671.1, WP_073166178.1, WP_073172122.1, WP_073172335.1